# Glycine, serine and threonine metabolism - Desemzia incerta
KEGG pathway dinc00260
Organism: Desemzia incerta (Prokaryotes > Bacteria > Bacilli > Desemzia)
Derived from the reference map by orthology, which does not show that the pathway is active here.
Class: Metabolism > Amino acid metabolism

Serine is derived from 3-phospho-D-glycerate, an intermediate of glycolysis, and glycine is derived from serine. Threonine is an essential amino acid, which animals cannot synthesize. In bacteria and plants, threonine is derived from aspartate.

Glycine cleavage system (module M00621, complete in this genome)
1) Glycine + Lipoylprotein <=> [Protein]-S8-aminomethyldihydrolipoyllysine + CO2 (R03425, EC 1.4.4.2). Catalysed by glycine cleavage system P protein (glycine dehydrogenase) subunit 1: gcvPA (QNK01_06955); glycine cleavage system P protein (glycine dehydrogenase) subunit 2: gcvPB (QNK01_06960).
2) [Protein]-S8-aminomethyldihydrolipoyllysine + Tetrahydrofolate <=> Dihydrolipoylprotein + 5,10-Methylenetetrahydrofolate + Ammonia (R04125, EC 2.1.2.10). Catalysed by glycine cleavage system T protein (aminomethyltransferase): gcvT (QNK01_06945).
3) Dihydrolipoylprotein => Lipoylprotein. Dihydrolipoylprotein + NAD+ <=> Lipoylprotein + NADH + H+ (R03815, EC 1.8.1.4). Catalysed by dihydrolipoyl dehydrogenase: lpdA (QNK01_06110), lpdA (QNK01_08420).
4) From the substrate of step 2: Glycine + Tetrahydrofolate => Ammonia + 5,10-Methylenetetrahydrofolate. Glycine + Tetrahydrofolate + NAD+ <=> 5,10-Methylenetetrahydrofolate + Ammonia + CO2 + NADH + H+ (R01221, EC 1.4.1.27). Catalysed by glycine cleavage system P protein (glycine dehydrogenase) subunit 1: gcvPA; glycine cleavage system P protein (glycine dehydrogenase) subunit 2: gcvPB; dihydrolipoyl dehydrogenase: lpdA; glycine cleavage system T protein (aminomethyltransferase): gcvT; glycine cleavage system H protein: QNK01_06420, gcvH (QNK01_06950).

Further reactions
  L-Aspartate => 4-Phospho-L-aspartate. ATP + L-Aspartate <=> ADP + 4-Phospho-L-aspartate (R00480, EC 2.7.2.4). Catalysed by aspartate kinase: QNK01_00305.
  4-Phospho-L-aspartate => L-Aspartate 4-semialdehyde. L-Aspartate 4-semialdehyde + Orthophosphate + NADP+ <=> 4-Phospho-L-aspartate + NADPH + H+ (R02291, EC 1.2.1.11). Catalysed by aspartate-semialdehyde dehydrogenase: QNK01_08515.
  Glycine <=> L-Serine. 5,10-Methylenetetrahydrofolate + Glycine + H2O <=> Tetrahydrofolate + L-Serine (R00945, EC 2.1.2.1). Catalysed by glycine hydroxymethyltransferase: glyA (QNK01_00195).
  D-Serine <=> Pyruvate. D-Serine <=> Pyruvate + Ammonia (R00221, EC 4.3.1.18). Catalysed by D-serine dehydratase: QNK01_10525.
  D-Glycerate <=> Hydroxypyruvate. D-Glycerate + NAD+ <=> Hydroxypyruvate + NADH + H+ (R01388, EC 1.1.1.29). Catalysed by glycerate dehydrogenase: QNK01_11300.
  D-Glycerate => 2-Phospho-D-glycerate. D-Glycerate + ATP <=> 2-Phospho-D-glycerate + ADP (R08572, EC 2.7.1.165). Catalysed by glycerate 2-kinase: QNK01_04780.
  2-Phospho-D-glycerate <=> 3-Phospho-D-glycerate (R01518, EC 5.4.2.11, 5.4.2.12). Catalysed by 2,3-bisphosphoglycerate-dependent phosphoglycerate mutase: gpmA (QNK01_02590); 2,3-bisphosphoglycerate-independent phosphoglycerate mutase: gpmI (QNK01_06170).

Modules complete in this genome
  Glycine cleavage system (M00621)
